L-methionine salvage cycle II (plants)

Organism: Zea mays CML69
Source: MaizeGDB_E2P2_CML69 E2P2 pathway table (computationally predicted pathway/genome database)

Reactions in order:
[S-adenosyl-L-methionine biosynthesis]
1. ATP + L-methionine + H2O => S-adenosyl-L-methionine + phosphate + diphosphate (EC 2.5.1.6; S-ADENMETSYN-RXN)
   enzyme: methionine adenosyltransferase, encoded by Zm00020ab131740, Zm00020ab262720, Zm00020ab336580, Zm00020ab345170, Zm00020ab359790, Zm00020ab424140
2. S-adenosyl-L-methionine => H+ + S-methyl-5'-thioadenosine + 1-aminocyclopropane-1-carboxylate (EC 4.4.1.14; 4.4.1.14-RXN)
   enzyme: 1-aminocyclopropane-1-carboxylate synthase, encoded by Zm00020ab056500, Zm00020ab074040, Zm00020ab121780, Zm00020ab324340, Zm00020ab384270, Zm00020ab435790
[S-methyl-5'-thioadenosine degradation I]
3. S-methyl-5'-thioadenosine + H2O => 5-(methylsulfanyl)-D-ribose + adenine (EC 3.2.2.9, 3.2.2.16; METHYLTHIOADENOSINE-NUCLEOSIDASE-RXN)
   enzyme: adenosylhomocysteine nucleosidase, encoded by Zm00020ab037240, Zm00020ab119880, Zm00020ab176890, Zm00020ab385050
4. ATP + 5-(methylsulfanyl)-D-ribose => H+ + ADP + S-methyl-5-thio-α-D-ribose 1-phosphate (EC 2.7.1.100; 5-METHYLTHIORIBOSE-KINASE-RXN)
   enzyme: S-methyl-5-thioribose kinase, encoded by Zm00020ab440780
[S-methyl-5-thio-α-D-ribose 1-phosphate degradation I]
5. S-methyl-5-thio-α-D-ribose 1-phosphate => 5-(methylsulfanyl)-ribulose 1-phosphate (EC 5.3.1.23; 5.3.1.23-RXN)
   enzyme: S-methyl-5-thioribose-1-phosphate isomerase, encoded by Zm00020ab169990
6. 5-(methylsulfanyl)-ribulose 1-phosphate => 5-(methylsulfanyl)-2,3-dioxopentyl 1-phosphate + H2O (EC 4.2.1.109; R145-RXN)
   enzyme: methylthioribulose 1-phosphate dehydratase, encoded by Zm00020ab127930, Zm00020ab171460
7. 5-(methylsulfanyl)-2,3-dioxopentyl 1-phosphate => H+ + 2-hydroxy-5-(methylsulfanyl)-3-oxopent-1-enyl 1-phosphate (EC 5.3.2.5; R82-RXN)
   no enzyme is linked to this step in the database
8. 2-hydroxy-5-(methylsulfanyl)-3-oxopent-1-enyl 1-phosphate + H2O => 1,2-dihydroxy-5-(methylsulfanyl)pent-1-en-3-one + phosphate (EC 3.1.3.87; R83-RXN)
   no enzyme is linked to this step in the database
9. 1,2-dihydroxy-5-(methylsulfanyl)pent-1-en-3-one + dioxygen => H+ + 4-(methylsulfanyl)-2-oxobutanoate + formate (EC 1.13.11.54; R147-RXN)
   enzyme: acireductone dioxygenase (Fe(2+)-requiring), encoded by Zm00020ab004970, Zm00020ab038350, Zm00020ab048380, Zm00020ab133710, Zm00020ab238310, Zm00020ab243300, Zm00020ab389920, Zm00020ab427230
10. 2-oxoglutaramate + L-methionine <=> L-glutamine + 4-(methylsulfanyl)-2-oxobutanoate (EC 2.6.1; RXN-15650)
   no enzyme is linked to this step in the database
11. 2-oxoglutaramate + H2O => 2-oxoglutarate + ammonium (EC 3.5.1.3, 3.5.1.111; RXN-13072)
   enzyme: omega-amidase, encoded by Zm00020ab006260

Genes (29): Zm00020ab131740, Zm00020ab262720, Zm00020ab336580, Zm00020ab345170, Zm00020ab359790, Zm00020ab424140, Zm00020ab056500, Zm00020ab074040, Zm00020ab121780, Zm00020ab324340, Zm00020ab384270, Zm00020ab435790, Zm00020ab037240, Zm00020ab119880, Zm00020ab176890, Zm00020ab385050, Zm00020ab440780, Zm00020ab169990, Zm00020ab127930, Zm00020ab171460, Zm00020ab004970, Zm00020ab038350, Zm00020ab048380, Zm00020ab133710, Zm00020ab238310, Zm00020ab243300, Zm00020ab389920, Zm00020ab427230, Zm00020ab006260

Identifier: PWY-7270
Synonyms: 5'-methylthioadenosine cycle; superpathway of L-methionine recycling (plants); MTA cycle; Yang cycle
Pathway class: L-methionine Salvage
Sub-pathways: S-methyl-5-thio-α-D-ribose 1-phosphate degradation I; S-methyl-5'-thioadenosine degradation I; S-adenosyl-L-methionine biosynthesis
Linked pathways: S-adenosyl-L-methionine -> spermidine biosynthesis I -> spermine biosynthesis; 1-aminocyclopropane-1-carboxylate -> ethylene biosynthesis I (plants)
Evidence in the reference record: experimental
References: PMID 19946895, 20345605

Summary (from the reference record of this pathway):
The biosynthesis of several important metabolites involves the consumption of L-methionine through the utilization of S-adenosyl-L-methionine (SAM), in a reaction that releases S-methyl-5'-thioadenosine (MTA). These metabilites include polyamines (see spermine biosynthesis, spermidine biosynthesis I and aminopropylcadaverine biosynthesis), ethene (see ethylene biosynthesis I (plants)), and bacterial auto-inducers (see autoinducer AI-1 biosynthesis). S-methyl-5'-thioadenosine is a strong inhibitor of polyamine biosynthesis and transmethylation reactions, and its concentration is tightly regulated through the methionine salvage cycle, where MTA is recycled through a series of reactions back to L-methionine. The methionine salvage pathway, also called the Yang cycle, is present with some variations in all types of organisms [PMID 19946895] (Escherichia coli is a notorious exception). It has been partially characterized from a number of organisms, including bacteria [PMID 8227039, 7852397, 8694776, 9880484, 11371200], plants, yeast [PMID 3906034], protozoal parasites [PMID 8585735, 11443076] and rat [PMID 7007366, 7068632, 7852397]. The pathway was best studied in the Gram-negative bacterium Klebsiella pneumoniae. While most of the pathway is conserved among all organisms, several variants exist that differ in the initial steps of the pathway, between S-methyl-5'-thioadenosine (MTA) and 5-methylthioribulose 1-phosphate (MTRP). These variants, describing bacteria and plants, higher eukaryotes, and protozoa, are described by several pathways under S-methyl-5'-thioadenosine Degradation. This metabolic differences in the early steps of the methionine salvage pathway are being exploited for developing new drugs targeted against pathogenic microorganisms [PMID 2854458, 2153115, 1929327]. Several variants of the methionine salvage cycle are available in MetaCyc. The pathway shown here operates in plants and includes a reaction leading to ethene biosynthesis. About This Pathway The pathway shown here depicts the formation of MTA by the production of ethene, although MTA is also formed during the biosynthesis of other compounds, such polyamines (as described in L-methionine salvage cycle I (bacteria and plants)) and phytosiderophores (as described in 2'-deoxymugineic acid phytosiderophore biosynthesis). The pathway was discovered in plants by Baur and Yang while studying ethylene biosynthesis in apple fruit tissue. They noticed that although initial methionine quantities were only sufficient for the production of ethylene for a few hours, ethylene was being produced for months. Since no volatile sulfur was detected, they had concluded that the methionine pool had to be replenished during ethylene production. Indeed, the pathway plays an important role in plants by preventing the depletion of methionine pools during times of ethylene production. When 1-aminocyclopropane-1-carboxylate is siphoned off to produce ethylene, the methylthio group of S-methyl-5'-thioadenosine (MTA) is recycled to methionine via this pathway. Unlike in higher eukaryotes, where the recycling of MTA to methionine starts with phosphorolytic cleavage by EC 2.4.2.28, S-methyl-5′-thioadenosine phosphorylase to yield S-methyl-5-thio-α-D-ribose 1-phosphate, in most bacteria and plants this conversion is achieved by the action of two enzymes - EC 3.2.2.16, methylthioadenosine nucleosidase and EC 2.7.1.100, S-methyl-5-thioribose kinase, via the intermediate S-methyl-5-thio-D-ribose [PMID 8694776, 10574451] (see S-methyl-5'-thioadenosine degradation I). Once S-methyl-5-thio-α-D-ribose 1-phosphate is formed, it is recycled back to L-methionine in 6 steps, comprising an isomerase, a dehydratase, an enolase, a phosphatase, an oxygenase, and a transaminase. The last enzyme, a glutamine-dependent transaminase, produces the byproduct 2-oxoglutaramate, which is believed to be toxic. Thus an additional enzyme, an ω-amidase that converts the latter to 2-oxoglutarate, is also considered a part of the pathway [PMID 24837359]. A note about EC 1.13.11.54, acireductone dioxygenase [iron(II)-requiring] The reaction catalyzed by EC 1.13.11.54, acireductone dioxygenase [iron(II)-requiring], can occur non-enzymatically in the presence of air. It is yet unknown whether the non-enzymatic reaction occurs in vivo [PMID 7852397]. If the enzyme that usually catalyzes this reaction binds a Ni2+ instead of Fe2+, it catalyzes a different reaction (EC 1.13.11.53, acireductone dioxygenase (Ni2+-requiring)), forming a shunt of the methionine salvage pathway (see 3-methylthiopropanoate biosynthesis) [PMID 7852397, 9880484, 11371200]. While the purpose of this shunt is yet unknown, it has been suggested that it may provide a mechanism for regulating L-methionine levels in vivo [PMID 11371200].
